Vitamin B12 metabolism in Parabacteroides johnsonii CL02T12C29
Subsystem of AGORA2 Parabacteroides johnsonii CL02T12C29, a genome-scale metabolic model of Parabacteroides johnsonii CL02T12C29, version 2.01. It holds 26 reactions and 22 genes.
Reactions are grouped by the subsystem they have in other AGORA2 strains.

1. Cobinamide adenyltransferase, EC 2.5.1.17
   ATP + Cobinamide + H+ <=> Adenosyl cobinamide + triphosphate(5-)  (cytoplasm)

2. Adenosyl cobinamide kinase, EC 2.7.1.156
   Adenosyl cobinamide + ATP => Adenosyl cobinamide phosphate + ADP + H+  (cytoplasm)
   Genes: HMPREF1077_RS06910 or WP_008158407.1 or HMPREF1077_RS17385

3. Adenosyl cobinamide phosphate guanyltransferase, EC 2.7.1.156
   Adenosyl cobinamide phosphate + GTP + H+ => Adenosine-GDP-cobinamide + Diphosphate  (cytoplasm)
   Genes: 999419.3.1401_35.peg

4. Adenosylcobalamin 5-phosphate synthase, EC 3.1.3.73
   Adenosine-GDP-cobinamide + N1-(alpha-D-ribosyl)-5,6-dimethylbenzimidazole => Adenosylcobalamin + GMP + H+  (cytoplasm)
   Genes: 999419.3.1403_37.peg

5. Adenosyl cobinamide kinase (GTP), EC 2.7.1.156
   Adenosyl cobinamide + GTP => Adenosyl cobinamide phosphate + GDP + H+  (cytoplasm)
   Genes: HMPREF1077_RS06910 or HMPREF1077_RS17385 or WP_008158407.1

6. precorrin-3B C17-methyltransferase, EC 2.1.1.131
   S-Adenosyl-L-methionine + cobalt-precorrin 3 => S-Adenosyl-L-homocysteine + cobalt-precorrin 4  (cytoplasm)
   Genes: 999419.3.3118_9_24.peg or 999419.3.3120_9.peg

7. Precorrin-5 C1-methyltransferase, step 2
   S-Adenosyl-L-methionine + Cobalt-precorrin-5b => S-Adenosyl-L-homocysteine + cobalt-precorrin 6  (cytoplasm)
   Genes: 999419.3.3121_15_13.peg

8. precorrin-6A reductase, EC 1.3.1.54
   cobalt-precorrin 6 + H+ + NADPH => cobalt-dihydro-precorrin 6 + NADP+  (cytoplasm)
   Genes: 999419.3.3121_15_13.peg

9. precorrin-6Y C5,15-methyltransferase (decarboxylating), EC 2.1.1.132
   2 S-Adenosyl-L-methionine + cobalt-dihydro-precorrin 6 => 2 S-Adenosyl-L-homocysteine + CO2 + cobalt-precorrin 8 + H+  (cytoplasm)
   Genes: 999419.3.3119_21_17.peg

10. precorrin-8X methylmutase, EC 5.4.1.2
   cobalt-precorrin 8 <=> Cobyrinate  (cytoplasm)
   Genes: 999419.3.3118_9_24.peg

11. Cob(II)yrinate a,c-diamide synthase (glutamine-hydrolysing), EC 6.3.1.-
   2 ATP + Cobyrinate + 2 L-glutamine + H2O => 2 ADP + Cob(II)yrinate a,c diamide + 2 L-glutamate + H+ + Diphosphate  (cytoplasm)
   Genes: 999419.3.1250_27.peg

12. Oxygen Independent coproporphyrinogen-III oxidase, EC 1.3.99.22
   2 S-Adenosyl-L-methionine + Coproporphyrinogen III => 2 CO2 + 2 5-Deoxyadenosine + 2 L-methionine + Protoporphyrinogen IX  (cytoplasm)
   Genes: HMPREF1077_RS04035

13. cob(I)yrinic acid a,c-diamide adenosyltransferase, EC 2.5.1.17
   ATP + Cob(I)yrinate a,c diamide + H+ => Adenosyl cobyrinate diamide + triphosphate(5-)  (cytoplasm)
   Genes: 999419.3.1251_30.peg or 999419.3.1832_30.peg

14. adenosylcobyric acid synthase (glutamine-hydrolysing), EC 6.3.5.10
   Adenosyl cobyrinate diamide + 4 ATP + 4 L-glutamine + 4 H2O => adenosyl-cobyric acid + 4 ADP + 4 L-glutamate + 4 H+ + 4 phosphate  (cytoplasm)
   Genes: 999419.3.3302.peg

15. adenosylcobinamide-phosphate synthase, EC 6.3.1.10
   adenosyl-cobyric acid + D-1-Aminopropan-2-ol O-phosphate + ATP => Adenosyl cobinamide phosphate + ADP + H+ + phosphate  (cytoplasm)
   Genes: 999419.3.1399_33.peg

16. precorrin-3B C17-methyltransferase, EC 2.1.1.131
   S-Adenosyl-L-methionine + Precorrin 3B => S-Adenosyl-L-homocysteine + 3 H+ + Precorrin 4  (cytoplasm)
   Genes: 999419.3.3118_9_24.peg or 999419.3.3120_9.peg

17. precorrin-4 C11-methyltransferase, EC 2.1.1.133
   S-Adenosyl-L-methionine + Precorrin 4 => S-Adenosyl-L-homocysteine + H+ + Precorrin 5  (cytoplasm)
   Genes: 999419.3.3120_9.peg

18. precorrin-2 C20-methyltransferase, EC 2.1.1.130
   S-Adenosyl-L-methionine + dihydrosirohydrochlorin => S-Adenosyl-L-homocysteine + H+ + Precorrin 3 A  (cytoplasm)
   Genes: 999419.3.3127.peg

19. precorrin-6A reductase, EC 1.3.1.54
   H+ + NADPH + Precorrin 6A => NADP+ + Precorrin 6B  (cytoplasm)
   Genes: 999419.3.3121_15_13.peg

20. precorrin-6Y C5,15-methyltransferase (decarboxylating), EC 2.1.1.132
   2 S-Adenosyl-L-methionine + Precorrin 6B => 2 S-Adenosyl-L-homocysteine + CO2 + 2 H+ + Precorrin 8  (cytoplasm)
   Genes: 999419.3.3119_21_17.peg

21. precorrin-8X methylmutase, EC 5.4.1.2
   H+ + Precorrin 8 => Hydrogenobyrinate  (cytoplasm)
   Genes: 999419.3.3118_9_24.peg

22. Hydrogenobyrinate  <=> Hydrogenobyrinate a,c diamide, EC 6.3.5.9, 6.3.5.11
   2 ATP + 2 L-glutamine + H2O + Hydrogenobyrinate => 2 ADP + 2 L-glutamate + H+ + Hydrogenobyrinate a,c diamide + Diphosphate  (cytoplasm)
   Genes: 999419.3.1250_27.peg

23. alpha-ribazole 5-phosphate phosphatase, EC 3.1.3.-
   N1-(5-Phospho-alpha-D-ribosyl)-5,6-dimethylbenzimidazole + H2O => phosphate + N1-(alpha-D-ribosyl)-5,6-dimethylbenzimidazole  (cytoplasm)
   Genes: HMPREF1077_RS06925

24. sirohydrochlorin cobaltochelatase, irreversible, EC 4.99.1.3
   Co2+ + sirohydrochlorin => cobalt-precorrin 2 + H+  (cytoplasm)
   Genes: 999419.3.2773_3.peg or 999419.3.2774_4.peg

25. sirohydrochlorin ferrochelatase, EC 2.1.1.107, 1.3.1.76, 4.99.1.4
   Fe2+ + sirohydrochlorin => 3 H+ + Siroheme  (cytoplasm)
   Genes: HMPREF1077_RS13505 or HMPREF1077_RS13500

26. threonine-phosphate decarboxylase, EC 4.1.1.81
   H+ + L-Threonine O-3-phosphate => D-1-Aminopropan-2-ol O-phosphate + CO2  (cytoplasm)
   Genes: 999419.3.2572.peg

Genes: 999419.3.1401_35.peg, 999419.3.1399_33.peg, 999419.3.3302.peg, HMPREF1077_RS06910, WP_008158407.1, HMPREF1077_RS17385, 999419.3.1403_37.peg, 999419.3.3118_9_24.peg, 999419.3.3120_9.peg, 999419.3.3121_15_13.peg, 999419.3.3119_21_17.peg, HMPREF1077_RS04035, 999419.3.1251_30.peg, 999419.3.1832_30.peg, 999419.3.1250_27.peg, 999419.3.3127.peg, HMPREF1077_RS06925, 999419.3.2773_3.peg, 999419.3.2774_4.peg, HMPREF1077_RS13505, HMPREF1077_RS13500, 999419.3.2572.peg